Pathway: Vitamin B6 metabolism - Parabacteroides distasonis
KEGG pathway pdi00750
Organism: Parabacteroides distasonis (Prokaryotes > Bacteria > Bacteroidota > Parabacteroides)
Derived from the reference map by orthology, which does not show that the pathway is active here.
Class: Metabolism > Metabolism of cofactors and vitamins

## Pyridoxal phosphate biosynthesis, erythrose-4P => pyridoxal-P (module M00124, partly present)
Step 1: D-Erythrose 4-phosphate <=> 4-Phospho-D-erythronate. Reaction R01825. No gene is listed for this step.
Step 2: 4-Phospho-D-erythronate <=> 2-Oxo-3-hydroxy-4-phosphobutanoate. 4-Phospho-D-erythronate + NAD+ <=> 2-Oxo-3-hydroxy-4-phosphobutanoate + NADH + H+ (R04210, EC 1.1.1.290). Catalysed by erythronate-4-phosphate dehydrogenase: BDI_2825.
Step 3: 2-Oxo-3-hydroxy-4-phosphobutanoate <=> O-Phospho-4-hydroxy-L-threonine. O-Phospho-4-hydroxy-L-threonine + 2-Oxoglutarate <=> 2-Oxo-3-hydroxy-4-phosphobutanoate + L-Glutamate (R05085, EC 2.6.1.52). Catalysed by phosphoserine aminotransferase: BDI_0505.
Step 4: O-Phospho-4-hydroxy-L-threonine => 2-Amino-3-oxo-4-phosphonooxybutyrate. Reaction R05681. No gene is listed for this step.
Step 5: 2-Amino-3-oxo-4-phosphonooxybutyrate => 3-Amino-2-oxopropyl phosphate. Reaction R07406. No gene is listed for this step.
Step 6: 3-Amino-2-oxopropyl phosphate => Pyridoxine phosphate. 3-Amino-2-oxopropyl phosphate + 1-Deoxy-D-xylulose 5-phosphate <=> Pyridoxine phosphate + Orthophosphate + 2 H2O (R05838, EC 2.6.99.2). Catalysed by pyridoxine 5-phosphate synthase: BDI_1545.
Step 7: Pyridoxine phosphate => Pyridoxal phosphate. Pyridoxine phosphate + Oxygen <=> Hydrogen peroxide + Pyridoxal phosphate (R00278, EC 1.4.3.5). Catalysed by pyridoxamine 5'-phosphate oxidase: BDI_2095.

## Further reactions
- O-Phospho-4-hydroxy-L-threonine => 4-Hydroxy-L-threonine. O-Phospho-4-hydroxy-L-threonine + H2O <=> 4-Hydroxy-L-threonine + Orthophosphate (R05086, EC 4.2.3.1). Catalysed by threonine synthase: BDI_0259.
- Pyridoxal => Pyridoxal phosphate. ATP + Pyridoxal <=> ADP + Pyridoxal phosphate (R00174, EC 2.7.1.35). Catalysed by pyridoxine kinase: BDI_1722.
- Pyridoxine <=> Pyridoxal. Pyridoxine + Oxygen <=> Pyridoxal + Hydrogen peroxide (R01711, EC 1.4.3.5). Catalysed by pyridoxamine 5'-phosphate oxidase: BDI_2095.
- Pyridoxine => Pyridoxine phosphate. ATP + Pyridoxine <=> ADP + Pyridoxine phosphate (R01909, EC 2.7.1.35). Catalysed by pyridoxine kinase: BDI_1722.
- Pyridoxamine phosphate => Pyridoxal phosphate. Pyridoxamine phosphate + H2O + Oxygen <=> Pyridoxal phosphate + Ammonia + Hydrogen peroxide (R00277, EC 1.4.3.5). Catalysed by pyridoxamine 5'-phosphate oxidase: BDI_2095.
- Pyridoxamine <=> Pyridoxal. Pyridoxamine + H2O + Oxygen <=> Pyridoxal + Ammonia + Hydrogen peroxide (R01710, EC 1.4.3.5). Catalysed by pyridoxamine 5'-phosphate oxidase: BDI_2095.
- Pyridoxamine => Pyridoxamine phosphate. ATP + Pyridoxamine <=> ADP + Pyridoxamine phosphate (R02493, EC 2.7.1.35). Catalysed by pyridoxine kinase: BDI_1722.
